Pathway: Adipocytokine signaling pathway - Phyllopteryx taeniolatus (common seadragon)
KEGG pathway ptao04920
Organism: Phyllopteryx taeniolatus (common seadragon) (Eukaryotes > Animals > Fishes > other Teleostei)
Genes are placed on KEGG's reference pathway by orthology. The organism may not use every step.
Class: Organismal Systems > Endocrine system

Increased adipocyte volume and number are positively correlated with leptin production, and negatively correlated with production of adiponectin. Leptin is an important regulator of energy intake and metabolic rate primarily by acting at hypothalamic nuclei. Leptin exerts its anorectic effects by modulating the levels of neuropeptides such as NPY, AGRP, and alpha-MSH. This leptin action is through the JAK kinase, STAT3 phosphorylation, and nuclear transcriptional effect. Adiponectin lowers plasma glucose and FFAs. These effects are partly accounted for by adiponectin-induced AMPK activation, which in turn stimulates skeletal muscle fatty acid oxidation and glucose uptake. Furthermore, activation of AMPK by adiponectin suppresses endogenous glucose production, concomitantly with inhibition of PEPCK and G6Pase expression. The proinflammatory cytokine TNFalpha has been implicated as a link between obesity and insulin resistance. TNFalpha interferes with early steps of insulin signaling. Several data have shown that TNFalpha inhibits IRS1 tyrosine phosphorylation by promoting its serine phosphorylation. Among the serine/threonine kinases activated by TNFalpha, JNK, mTOR and IKK have been shown to be involved in this phosphorylation.

[Interactions and regulation (reference wiring, genes placed by orthology)]
- tnfa activates tnfrsf1a/si:ch211-112c15.8 and tnfrsf1b.
- tnfrsf1a/si:ch211-112c15.8 activates tradd.
- tradd activates traf2b/133490230 [TRAF2]/133474596 [TRAF2].
- traf2b/133490230 [TRAF2]/133474596 [TRAF2] indirectly activates mtor, mapk9 group (mapk9, mapk10, mapk8a, mapk8b) and ikbkb group (ikbkb, ikbkg, 133485849 [IKBKA], 133469133 [IKBKA]).
- mtor inhibits irs4b group (irs4b, irs2b, si:ch211-284e13.4, si:ch73-335l21.1, 133483904 [IRS2]).
- ikbkb group activates nfkbiaa/nfkbiab/nfkbie by phosphorylation.
- ikbkb group inhibits irs4b group by phosphorylation.
- mapk9 group inhibits irs4b group by phosphorylation.
- tnfrsf1b activates traf2b/133490230 [TRAF2]/133474596 [TRAF2].
- nfkb1/rela dissociates from nfkbiaa/nfkbiab/nfkbie.
- nfkb1/rela induces expression of socs3b/133466207 [SOCS3].
- socs3b/133466207 [SOCS3] inhibits irs4b group, lepr and jak2a/jak2b.
- lepr activates jak2a/jak2b.
- lepr indirectly activates pparab/133472212 [NR1C1] and stk11.
- jak2a/jak2b activates stat3 and ptpn11a/ptpn11b by phosphorylation.
- stat3 induces expression of socs3b/133466207 [SOCS3], pomca/133468087 [POMC] and cpt1ab group (cpt1ab, cpt1b, cpt1a2b, 133469818 [CPT1A]).
- stat3 represses expression of ppargc1a, asip2b and npy/133479515 [NPY].
- cpt1ab group is linked to acsl3a group (acsl3a, acsl3b, acsl1a, acsl4a, acsl6, acsl2, acsl5, acsbg2, 133484748 [ACSL], 133474894 [ACSBG]) via Acyl-CoA.
- acsl3a group is linked to Fatty acid (relation type not given).
- pparab/133472212 [NR1C1] induces expression of cpt1ab group.
- pparab/133472212 [NR1C1] is linked to Long-chain fatty acid (relation type not given).
- stk11 activates prkaa1 group (prkaa1, prkaa2, prkab2, prkab1a, prkab1b, prkag3b, 133488840 [PRKAG], 133483765 [PRKAG]) by phosphorylation.
- prkaa1 group indirectly activates slc2a1b group (slc2a1b, slc2a1c, 133472381 [SLC2A4], 133486661 [SLC2A1]).
- prkaa1 group indirectly inhibits pck2/pck1 and g6pc1a.2 group (g6pc1a.2, g6pc1a.1, g6pc3, 133486719 [G6PC]).
- prkaa1 group inhibits acacb by phosphorylation.
- acacb is linked to cpt1ab group via Malonyl-CoA.
- prkcq activates ikbkb group and mapk9 group.
- prkcq is linked to Diacylglycerol (relation type not given).
- akt3b group (akt3b, akt2, akt3a, akt1) is linked to N-Acylsphingosine (relation type not given).
- cd36 is linked to Fatty acid (relation type not given).
- adipor1a/adipor2 indirectly activates pparab/133472212 [NR1C1].
- adipor1a/adipor2 binds appl1.
- Calcium cation activates 133489786 [CAMKK2].
- 133489786 [CAMKK2] activates prkaa1 group by phosphorylation.
- rxraa group (rxraa, rxrbb, rxrgb, 133471266 [RXRB]) is linked to 9-cis-Retinoic acid (relation type not given).

[Genes]
- tnfa (133470890): tumor necrosis factor a (TNF superfamily, member 2) [K03156]
- tnfrsf1a (133479490): tumor necrosis factor receptor superfamily member 1A [K03158]
- si:ch211-112c15.8 (133482633): tumor necrosis factor receptor superfamily member 1A isoform X1 [K03158]
- tradd (133474429): tumor necrosis factor receptor type 1-associated DEATH domain protein [K03171]
- tnfrsf1b (133483987): tumor necrosis factor receptor superfamily member 1B [K05141]
- 133490230: TNF receptor-associated factor 2-like [K03173; EC 2.3.2.27]
- traf2b (133490304): TNF receptor-associated factor 2 [K03173; EC 2.3.2.27]
- 133474596: TNF receptor-associated factor 2-like isoform X1 [K03173; EC 2.3.2.27]
- mtor (133475003): serine/threonine-protein kinase mTOR isoform X1 [K07203; EC 2.7.11.1]
- mapk9 (133484364): mitogen-activated protein kinase 9 [K04440; EC 2.7.11.24]
- mapk10 (133490325): mitogen-activated protein kinase 10 isoform X1 [K04440; EC 2.7.11.24]
- mapk8a (133485601): mitogen-activated protein kinase 8 isoform X1 [K04440; EC 2.7.11.24]
- mapk8b (133469052): mitogen-activated protein kinase 8 isoform X1 [K04440; EC 2.7.11.24]
- 133485849: inhibitor of nuclear factor kappa-B kinase subunit alpha-like [K04467; EC 2.7.11.10]
- 133469133: inhibitor of nuclear factor kappa-B kinase subunit alpha-like isoform X1 [K04467; EC 2.7.11.10]
- ikbkb (133475135): inhibitor of nuclear factor kappa-B kinase subunit beta [K07209; EC 2.7.11.10]
- ikbkg (133487166): NF-kappa-B essential modulator isoform X1 [K07210]
- nfkbiaa (133468453): nuclear factor of kappa light polypeptide gene enhancer in B-cells inhibitor, alpha a [K04734]
- nfkbiab (133487630): nuclear factor of kappa light polypeptide gene enhancer in B-cells inhibitor, alpha b [K04734]
- nfkbie (133468565): NF-kappa-B inhibitor epsilon [K05872]
- nfkb1 (133484904): nuclear factor NF-kappa-B p105 subunit isoform X1 [K02580]
- rela (133472326): LOW QUALITY PROTEIN: transcription factor p65 [K04735]
- 133466207: suppressor of cytokine signaling 3-like [K04696]
- socs3b (133469262): suppressor of cytokine signaling 3b [K04696]
- si:ch211-284e13.4 (133466883): insulin receptor substrate 1-B isoform X1 [K16172]
- si:ch73-335l21.1 (133472768): insulin receptor substrate 1-B isoform X1 [K16172]
- 133483904: insulin receptor substrate 2 [K07187]
- irs4b (133472787): insulin receptor substrate 2 [K07187]
- irs2b (133486499): insulin receptor substrate 2 [K07187]
- akt3b (133476580): RAC-gamma serine/threonine-protein kinase [K04456; EC 2.7.11.1]
- akt2 (133482790): RAC-beta serine/threonine-protein kinase isoform X1 [K04456; EC 2.7.11.1]
- akt3a (133486243): RAC-gamma serine/threonine-protein kinase isoform X1 [K04456; EC 2.7.11.1]
- akt1 (133487385): RAC-alpha serine/threonine-protein kinase isoform X1 [K04456; EC 2.7.11.1]
- cd36 (133471758): platelet glycoprotein 4 [K06259]
- acsl3a (133482745): LOW QUALITY PROTEIN: long-chain-fatty-acid--CoA ligase 3a [K01897; EC 6.2.1.3]
- acsl3b (133488811): long-chain-fatty-acid--CoA ligase 3b isoform X1 [K01897; EC 6.2.1.3]
- acsl1a (133477219): long-chain-fatty-acid--CoA ligase 1a isoform X1 [K01897; EC 6.2.1.3]
- 133484748: long-chain-fatty-acid--CoA ligase 1-like isoform X1 [K01897; EC 6.2.1.3]
- acsl4a (133485253): long-chain-fatty-acid--CoA ligase 4 isoform X1 [K01897; EC 6.2.1.3]
- acsl6 (133466769): long-chain-fatty-acid--CoA ligase 6 isoform X1 [K01897; EC 6.2.1.3]
- acsl2 (133475033): long-chain-fatty-acid--CoA ligase 1 isoform X1 [K01897; EC 6.2.1.3]
- acsl5 (133468921): long-chain-fatty-acid--CoA ligase 5 isoform X1 [K01897; EC 6.2.1.3]
- 133474894: long-chain-fatty-acid--CoA ligase ACSBG2-like [K15013; EC 6.2.1.3]
- acsbg2 (133481019): long-chain-fatty-acid--CoA ligase ACSBG2 isoform X1 [K15013; EC 6.2.1.3]
- prkcq (133471861): protein kinase C theta type isoform X1 [K18052; EC 2.7.11.13]
- lepr (133480549): leptin receptor [K05062]
- jak2a (133465047): tyrosine-protein kinase JAK2a isoform X1 [K04447; EC 2.7.10.2]
- jak2b (133474910): tyrosine-protein kinase JAK2 [K04447; EC 2.7.10.2]
- stat3 (133465411): signal transducer and activator of transcription 3 isoform X1 [K04692]
- pomca (133484359): proopiomelanocortin a [K05228]
- 133468087: proopiomelanocortin [K05228]
- asip2b (133489055): agouti-signaling protein 2b [K05231]
- npy (133471415): pro-neuropeptide Y [K05232]
- 133479515: neuropeptide Y [K05232]
- ppargc1a (133472497): peroxisome proliferator-activated receptor gamma coactivator 1-alpha isoform X1 [K07202]
- pck2 (133470498): phosphoenolpyruvate carboxykinase [GTP], mitochondrial isoform X1 [K01596; EC 4.1.1.32]
- pck1 (133483928): phosphoenolpyruvate carboxykinase, cytosolic [GTP] isoform X1 [K01596; EC 4.1.1.32]
- 133486719: glucose-6-phosphatase 2-like [K01084; EC 3.1.3.9]
- g6pc1a.2 (133468922): glucose-6-phosphatase catalytic subunit 1 [K01084; EC 3.1.3.9]
- g6pc1a.1 (133468923): glucose-6-phosphatase a, catalytic subunit, tandem duplicate 1 [K01084; EC 3.1.3.9]
- g6pc3 (133469343): glucose-6-phosphatase 3 [K01084; EC 3.1.3.9]
- ptpn11a (133490294): tyrosine-protein phosphatase non-receptor type 11 isoform X1 [K07293; EC 3.1.3.48]
- ptpn11b (133475031): tyrosine-protein phosphatase non-receptor type 11b isoform X1 [K07293; EC 3.1.3.48]
- pparab (133478045): peroxisome proliferator-activated receptor alpha b [K07294]
- 133472212: peroxisome proliferator-activated receptor alpha-like isoform X1 [K07294]
- rxraa (133489846): retinoic acid receptor RXR-alpha-A isoform X1 [K08524]
- rxrbb (133479214): retinoic acid receptor RXR-beta-B isoform X1 [K08524]
- 133471266: retinoic acid receptor RXR-beta-A isoform X1 [K08525]
- rxrgb (133480713): retinoic acid receptor RXR-gamma-B isoform X1 [K08526]
- adipor1a (133483646): adiponectin receptor protein 1a [K07297]
- adipor2 (133471583): adiponectin receptor protein 2 isoform X1 [K07297]
- appl1 (133483419): DCC-interacting protein 13-alpha isoform X1 [K08733]
- stk11 (133488658): serine/threonine-protein kinase STK11 isoform X1 [K07298; EC 2.7.11.1]
- 133489786: calcium/calmodulin-dependent protein kinase kinase 2 isoform X1 [K07359; EC 2.7.11.17]
- prkaa1 (133490034): 5'-AMP-activated protein kinase catalytic subunit alpha-1 [K07198; EC 2.7.11.31]
- prkaa2 (133480523): 5'-AMP-activated protein kinase catalytic subunit alpha-2 isoform X1 [K07198; EC 2.7.11.31]
- prkab2 (133489297): 5'-AMP-activated protein kinase subunit beta-2 isoform X1 [K07199]
- prkab1a (133465007): 5'-AMP-activated protein kinase subunit beta-1a isoform X1 [K07199]
- prkab1b (133474633): 5'-AMP-activated protein kinase subunit beta-1b [K07199]
- 133488840: 5'-AMP-activated protein kinase subunit gamma-1-like isoform X1 [K07200]
- 133483765: 5'-AMP-activated protein kinase subunit gamma-1-like [K07200]
- prkag3b (133487161): 5'-AMP-activated protein kinase subunit gamma-3b [K07200]
- acacb (133475403): acetyl-CoA carboxylase isoform X1 [K01946; EC 6.4.1.2, 6.3.4.14, 2.1.3.15]
- 133469818: carnitine O-palmitoyltransferase 1, liver isoform-like isoform X1 [K08765; EC 2.3.1.21]
- cpt1ab (133477607): carnitine O-palmitoyltransferase 1, liver isoform isoform X1 [K08765; EC 2.3.1.21]
- cpt1b (133477820): carnitine O-palmitoyltransferase 1, muscle isoform isoform X1 [K08765; EC 2.3.1.21]
- cpt1a2b (133466529): carnitine O-palmitoyltransferase 1, liver isoform [K08765; EC 2.3.1.21]
- slc2a1b (133483191): solute carrier family 2, facilitated glucose transporter member 1 isoform X1 [K07299]
- 133486661: solute carrier family 2, facilitated glucose transporter member 1-like isoform X1 [K07299]
- slc2a1c (133488302): solute carrier family 2, facilitated glucose transporter member 1 isoform X1 [K07299]
- 133472381: solute carrier family 2, facilitated glucose transporter member 4-like isoform X1 [K07191]

[Compounds on the reference map, across all species]
Acyl-CoA; Calcium cation; Malonyl-CoA; Fatty acid; Diacylglycerol; N-Acylsphingosine; Long-chain fatty acid; 9-cis-Retinoic acid

[Related pathways]
- MAPK signaling pathway; Insulin signaling pathway
